Pyruvate metabolism in Hamadaea tsunoensis DSM 44101
Subsystem of EMBL GEMs Hamadaea tsunoensis DSM 44101, a genome-scale metabolic model of Hamadaea tsunoensis DSM 44101. It holds 9 reactions and 8 genes.
The model file names no subsystems; reactions are grouped by the subsystem or pathway that their identifiers have in BiGG, VMH, KEGG or MetaCyc, so a group may be only a fragment of its pathway.

- Acetate + ATP <=> Acetyl phosphate + ADP in the cytosol. Acetate kinase (EC 2.7.2.15), encoded by WP_051366044.1.
- Acetyl-CoA + Phosphate <=> Acetyl phosphate + CoA in the cytosol. Phosphotransacetylase (EC 2.3.1.8), encoded by WP_027341240.1.
- Acetate + ATP + CoA => Acetyl-CoA + AMP + Diphosphate in the cytosol. Acetyl-CoA synthetase (EC 6.2.1.1), encoded by WP_027341894.1 or WP_027345554.1.
- Ethanol + NAD+ <=> Acetaldehyde + H+ + NADH in the cytosol. Alcohol dehydrogenase (ethanol) (EC 1.1.1.71), encoded by WP_027340961.1.
- L-Lactate <=> D-Lactate in the cytosol. Lactate racemase (EC 5.1.2.1), no gene assigned.
- D-Lactate + NAD+ <=> H+ + NADH + Pyruvate in the cytosol. D-lactate dehydrogenase (EC 1.1.1.28), no gene assigned.
- CoA + Pyruvate => Acetyl-CoA + Formate in the cytosol. Pyruvate formate lyase (EC 2.3.1.54), encoded by WP_027344313.1 or (WP_027344313.1 and WP_027344314.1).
- Reduced glutathione + D-Lactaldehyde + NAD+ <=> H+ + (R)-S-Lactoylglutathione + NADH in the cytosol. D-Lactaldehyde NAD+ oxidoreductase (glutathione-formylating), encoded by WP_027340961.1.
- H+ + Oxaloacetate => CO2 + Pyruvate in the cytosol. Oxaloacetate decarboxylase (EC 4.1.1.3), encoded by WP_027344801.1.

Genes: WP_051366044.1, WP_027341894.1, WP_027345554.1, WP_027340961.1, WP_027344801.1, WP_027344313.1, WP_027344314.1, WP_027341240.1